Gluconeogenesis in Methyloceanibacter marginalis

Class: Carbohydrate biosynthesis. Proteins placed by automatic annotation (unreviewed entries).

Member: glucose-6-phosphate isomerase (EC 5.3.1.9). Genes: pgi (AUC71_01970, A0A1E3W8Y2)
  alpha-D-glucose 6-phosphate = beta-D-fructose 6-phosphate [RHEA:11816]
